A KEGG organism pathway
Organism: Pseudocercospora fijiensis (Eukaryotes > Fungi > Ascomycetes > Dothideomycetes)
Genes are placed on KEGG's reference pathway by orthology. The organism may not use every step.

[Genes]
  MYCFIDRAFT_191430: glycoside hydrolase family 3 protein [K01207; EC 3.2.1.52]

Name of this pathway: beta-Lactam resistance - Pseudocercospora fijiensis
KEGG pathway pfj01501
Class: Human Diseases > Drug resistance: antimicrobial
